MapMan bin: Lipid metabolism > lipid degradation > fatty acid degradation
Species: Galdieria sulphuraria
Database: MapMan bin assignment (Mercator4 X4, Ensembl Plants 39)
Identifier: 5.7.3
Parent bin: Lipid metabolism > lipid degradation
Child terms with annotated genes: Lipid metabolism > lipid degradation > fatty acid degradation > peroxisomal long-chain acyl-CoA synthetase (1); Lipid metabolism > lipid degradation > fatty acid degradation > core beta-oxidation (3); Lipid metabolism > lipid degradation > fatty acid degradation > alternative beta-oxidation (1); Lipid metabolism > lipid degradation > fatty acid degradation > auxiliary degradation activities (1); Lipid metabolism > lipid degradation > fatty acid degradation > glyoxylate cycle (3)

Lipid metabolism > lipid degradation > fatty acid degradation > peroxisomal long-chain acyl-CoA synthetase (1):
Gasu_01790

Lipid metabolism > lipid degradation > fatty acid degradation > core beta-oxidation (3):
- Gasu_21670 (acyl-CoA oxidase)
- Gasu_50940 (acyl-CoA oxidase)
- Gasu_52740 (peroxisomal fatty acid beta-oxidation multifunctional protein)

Lipid metabolism > lipid degradation > fatty acid degradation > alternative beta-oxidation (1):
- Gasu_06720 (acyl-CoA dehydrogenase)

Lipid metabolism > lipid degradation > fatty acid degradation > auxiliary degradation activities (1):
Gasu_22050

Lipid metabolism > lipid degradation > fatty acid degradation > glyoxylate cycle (3):
- Gasu_20130 (citrate synthase)
- Gasu_49600 (citrate synthase)
- Gasu_54100 (citrate synthase)
